Transport, Inner Membrane in Spirosoma montaniterrae DY10
Subsystem of EMBL GEMs Spirosoma montaniterrae DY10, a genome-scale metabolic model of Spirosoma montaniterrae DY10. It holds 115 reactions and 42 genes.
The model file names no subsystems; reactions are grouped by the subsystem or pathway that their identifiers have in BiGG, VMH, KEGG or MetaCyc, so a group may be only a fragment of its pathway.

1. 1,2 diacylglycerol transport via flipping (periplasm to cytoplasm, n-C18:1) (12DGR181tipp)
   1,2-Diacyl-sn-glycerol (dioctadec-11-enoyl, n-C18:1) [periplasm] -> 1,2-Diacyl-sn-glycerol (dioctadec-11-enoyl, n-C18:1) [cytosol]

2. 2-Acyl-sn-glycero-3-phosphoglycerol (n-C16:1) transporter via facilitated diffusion (periplasm) (2AGPG161tipp)
   2-Acyl-sn-glycero-3-phosphoglycerol (n-C16:1) [periplasm] -> 2-Acyl-sn-glycero-3-phosphoglycerol (n-C16:1) [cytosol]

3. 2-oxobutanoate transport out via proton symport (periplasm) (2OBUTt2ipp)
   2-Oxobutanoate [cytosol] + H+ [cytosol] -> H+ [periplasm] + 2-Oxobutanoate [periplasm]

4. 3,4DHBZ1t LPAREN pp RPAREN (3_4DHBZ1t_pp)
   H+ [periplasm] + 3,4-Dihydroxybenzoate [periplasm] <-> H+ [cytosol] + 3,4-Dihydroxybenzoate [cytosol]
   Genes: WP_077131263.1

5. 4-hydroxybenzoaldehyde transport in via proton symport  (periplasm) (4HBALDt2pp)
   H+ [periplasm] + 4-Hydroxybenzaldehyde [periplasm] -> H+ [cytosol] + 4-Hydroxybenzaldehyde [cytosol]

6. 4 hydroxyphenylacetate transport in via proton symport periplasm (4HOXPACt2pp)
   H+ [periplasm] + 4-Hydroxyphenylacetate [periplasm] -> H+ [cytosol] + 4-Hydroxyphenylacetate [cytosol]
   Genes: WP_077129404.1 or WP_077133470.1

7. 5-Dehydro-D-gluconate transport via proton symport, reversible (periplasm) (5DGLCNt2rpp)
   5-Dehydro-D-gluconate [periplasm] + H+ [periplasm] <-> 5-Dehydro-D-gluconate [cytosol] + H+ [cytosol]
   Genes: WP_077131435.1

8. Acetate reversible transport via proton symport (periplasm) (ACt2rpp)
   Acetate [periplasm] + H+ [periplasm] <-> Acetate [cytosol] + H+ [cytosol]
   Genes: WP_077129805.1

9. Na+/Acetate symport (periplasm) (ACt4pp)
   Acetate [periplasm] + Sodium [periplasm] <-> Acetate [cytosol] + Sodium [cytosol]
   Genes: WP_077131001.1

10. Adenine transport via proton symport (reversible) (periplasm) (ADEt2rpp)
   Adenine [periplasm] + H+ [periplasm] <-> Adenine [cytosol] + H+ [cytosol]
   Genes: WP_077131541.1

11. Aspartate transport via proton symport (2 H) (periplasm) (ASPt2_2pp)
   L-Aspartate [periplasm] + 2 H+ [periplasm] -> L-Aspartate [cytosol] + 2 H+ [cytosol]
   Genes: WP_077129805.1 or WP_077130538.1

12. L-aspartate transport in via proton symport (periplasm) (ASPt2pp)
   L-Aspartate [periplasm] + H+ [periplasm] -> L-Aspartate [cytosol] + H+ [cytosol]
   Genes: WP_077129805.1

13. Butanol transport via proton symport (periplasm) (BTOHt2rpp)
   H+ [periplasm] + Butanol [periplasm] <-> H+ [cytosol] + Butanol [cytosol]

14. Butanesulfonate transport via ABC system (periplasm) (BUTSO3abcpp)
   ATP [cytosol] + H2O [cytosol] + Butanesulfonate [periplasm] -> ADP [cytosol] + Butanesulfonate [cytosol] + H+ [cytosol] + Phosphate [cytosol]

15. Butyrate transport via proton symport, reversible (periplasm) (BUTt2rpp)
   Butyrate (n-C4:0) [periplasm] + H+ [periplasm] <-> Butyrate (n-C4:0) [cytosol] + H+ [cytosol]

16. Benzoate transport in via proton symport (periplasm) (BZt1pp)
   H+ [periplasm] + Benzoate [periplasm] -> H+ [cytosol] + Benzoate [cytosol]
   Genes: WP_077129805.1 or WP_077131920.1

17. Calcium transport via ABC system (periplasm) (CA2abcpp), EC 3.6.3.8
   ATP [cytosol] + H2O [cytosol] + Calcium [periplasm] -> ADP [cytosol] + Calcium [cytosol] + H+ [cytosol] + Phosphate [cytosol]
   Genes: WP_077131546.1

18. L-Cysteinylglycine (Cys-Gly) transport via ABC system (periplasm) (CGLYabcpp)
   ATP [cytosol] + H2O [cytosol] + Cys-Gly [periplasm] -> ADP [cytosol] + Cys-Gly [cytosol] + H+ [cytosol] + Phosphate [cytosol]

19. CO2 transporter via diffusion (periplasm) (CO2tpp)
   CO2 [periplasm] <-> CO2 [cytosol]
   Genes: none (spontaneous)

20. L-carnitine outward transport (H+ antiport) (CRNt2rpp)
   L-Carnitine [periplasm] + H+ [periplasm] <-> L-Carnitine [cytosol] + H+ [cytosol]
   Genes: WP_077130437.1

21. L-cysteine export via facilitated transport (CYStpp)
   L-Cysteine [cytosol] -> L-Cysteine [periplasm]
   Genes: WP_077130585.1

22. D-alanine transport in via proton symport (periplasm) (DALAt2pp)
   D-Alanine [periplasm] + H+ [periplasm] -> D-Alanine [cytosol] + H+ [cytosol]

23. D-arabinose transport via proton antiport (periplasm) (DARBt3ipp)
   H+ [periplasm] + D Arabinose [cytosol] -> H+ [cytosol] + D Arabinose [periplasm]
   Genes: WP_077131282.1 or WP_077132723.1

24. Ethanesulfonate transport via ABC system (periplasm) (ETHSO3abcpp)
   ATP [cytosol] + H2O [cytosol] + Ethanesulfonate [periplasm] -> ADP [cytosol] + Ethanesulfonate [cytosol] + H+ [cytosol] + Phosphate [cytosol]

25. Ethanol reversible transport via diffusion (periplasm) (ETOHtrpp)
   Ethanol [periplasm] <-> Ethanol [cytosol]
   Genes: none (spontaneous)

26. Fatty-acid--CoA ligase (isobutanoate transport via vectoral Co-A coupling) (FACOAL40It2pp)
   ATP [cytosol] + CoA [cytosol] + H+ [periplasm] + Isobutyrate [periplasm] -> AMP [cytosol] + H+ [cytosol] + Diphosphate [cytosol] + Isobutyryl-CoA [cytosol]

27. Fatty-acid--CoA ligase (isovalerate transport via vectoral Co-A coupling) (FACOAL50It2pp)
   ATP [cytosol] + CoA [cytosol] + H+ [periplasm] + 3-Methylbutanoic acid [periplasm] -> AMP [cytosol] + H+ [cytosol] + Diphosphate [cytosol] + Isovaleryl-CoA [cytosol]

28. Iron (II) transport via ABC system (GTP) (periplasm) (FE2Gabcpp)
   GTP [cytosol] + H2O [cytosol] + Fe2+ [periplasm] -> Fe2+ [cytosol] + GDP [cytosol] + H+ [cytosol] + Phosphate [cytosol]
   Genes: WP_077133030.1

29. Iron (III) transport via ABC system (GTP) (periplasm) (FE3Gabcpp)
   GTP [cytosol] + H2O [cytosol] + Fe3+ [periplasm] -> Fe3+ [cytosol] + GDP [cytosol] + H+ [cytosol] + Phosphate [cytosol]
   Genes: WP_077133030.1

30. Formamide transport (FOAMtrpp)
   Formamide [cytosol] <-> Formamide [periplasm]

31. L-fucose transport via proton symport (periplasm) (FUCtpp)
   L-Fucose [periplasm] + H+ [periplasm] <-> L-Fucose [cytosol] + H+ [cytosol]
   Genes: WP_077131324.1

32. Fumarate transport via proton symport (2 H) (periplasm) (FUMt2_2pp)
   Fumarate [periplasm] + 2 H+ [periplasm] -> Fumarate [cytosol] + 2 H+ [cytosol]
   Genes: WP_077129805.1 or WP_077130538.1

33. Sn-glycerol-3-phosphoethanolamine transport via ABC system (periplasm) (G3PEabcpp)
   ATP [cytosol] + H2O [cytosol] + Sn-Glycero-3-phosphoethanolamine [periplasm] -> ADP [cytosol] + Sn-Glycero-3-phosphoethanolamine [cytosol] + H+ [cytosol] + Phosphate [cytosol]

34. Sn-glycerol-3-phosphoglycerol transport via ABC system (periplasm) (G3PGabcpp)
   ATP [cytosol] + H2O [cytosol] + Glycerophosphoglycerol [periplasm] -> ADP [cytosol] + Glycerophosphoglycerol [cytosol] + H+ [cytosol] + Phosphate [cytosol]

35. L-galactonate transport via proton symport (periplasm) (GALCTNLt2pp)
   L-Galactonate [periplasm] + H+ [periplasm] -> L-Galactonate [cytosol] + H+ [cytosol]
   Genes: WP_077129404.1 or WP_077130103.1

36. D-galactonate transport via proton symport (periplasm) (GALCTNt2pp)
   D-Galactonate [periplasm] + H+ [periplasm] -> D-Galactonate [cytosol] + H+ [cytosol]
   Genes: WP_077130699.1

37. D-galactose transport in via proton symport (periplasm) (GALt2pp)
   D-Galactose [periplasm] + H+ [periplasm] -> D-Galactose [cytosol] + H+ [cytosol]
   Genes: WP_077132997.1

38. D-galacturonate transport via proton symport, reversible (periplasm) (GALURt2rpp)
   D-Galacturonate [periplasm] + H+ [periplasm] <-> D-Galacturonate [cytosol] + H+ [cytosol]
   Genes: WP_083732780.1 or WP_083732817.1

39. D-gluconate transport via proton symport, reversible (periplasm) (GLCNt2rpp)
   D-Gluconate [periplasm] + H+ [periplasm] <-> D-Gluconate [cytosol] + H+ [cytosol]
   Genes: WP_077130500.1 or WP_077131435.1

40. D-glucose transport in via proton symport (periplasm) (GLCt2pp)
   D-Glucose [periplasm] + H+ [periplasm] -> D-Glucose [cytosol] + H+ [cytosol]
   Genes: WP_077132997.1

41. D-glucuronate transport via proton symport, reversible (periplasm) (GLCURt2rpp)
   D-Glucuronate [periplasm] + H+ [periplasm] <-> D-Glucuronate [cytosol] + H+ [cytosol]
   Genes: WP_083732780.1 or WP_083732817.1

42. L-glutamate transport via proton symport, reversible (periplasm) (GLUt2rpp)
   L-Glutamate [periplasm] + H+ [periplasm] <-> L-Glutamate [cytosol] + H+ [cytosol]
   Genes: WP_077129805.1

43. Glycerol-3-phosphate : phosphate antiporter (periplasm) (GLYC3Pt6pp)
   Phosphate [cytosol] + Glycerol 3-phosphate [periplasm] -> Glycerol 3-phosphate [cytosol] + Phosphate [periplasm]

44. Glycolate transport via sodium symport (periplasm) (GLYCLTt4pp)
   Glycolate [periplasm] + Sodium [periplasm] -> Glycolate [cytosol] + Sodium [cytosol]
   Genes: WP_077131001.1

45. Glycerol transport via channel (periplasm) (GLYCtpp)
   Glycerol [cytosol] <-> Glycerol [periplasm]
   Genes: none (spontaneous)

46. Glutathione export via ABC system (cytoplasm to periplasm) (GTHRDabc2pp)
   ATP [cytosol] + Reduced glutathione [cytosol] + H2O [cytosol] -> ADP [cytosol] + H+ [cytosol] + Phosphate [cytosol] + Reduced glutathione [periplasm]
   Genes: WP_077131567.1

47. H2O transport via diffusion (periplasm) (H2Otpp)
   H2O [periplasm] <-> H2O [cytosol]
   Genes: none (spontaneous)

48. Hexanoate transport via proton symport, reversible (periplasm) (HEXt2rpp)
   H+ [periplasm] + Hexanoate (n-C6:0) [periplasm] <-> H+ [cytosol] + Hexanoate (n-C6:0) [cytosol]

49. L-idonate transport via proton symport, reversible (periplasm) (IDONt2rpp), EC 3.6.3
   H+ [periplasm] + L-Idonate [periplasm] <-> H+ [cytosol] + L-Idonate [cytosol]
   Genes: WP_077131435.1

50. Na+/myo-inositol symporter (periplasm) (INOSTt4pp)
   Myo-Inositol [periplasm] + Sodium [periplasm] -> Myo-Inositol [cytosol] + Sodium [cytosol]
   Genes: WP_083732882.1

51. Isethionate transport via ABC system (periplasm) (ISETACabcpp)
   ATP [cytosol] + H2O [cytosol] + Isethionic acid [periplasm] -> ADP [cytosol] + H+ [cytosol] + Isethionic acid [cytosol] + Phosphate [cytosol]

52. KDO(2)-lipid IV A transport via ABC system (periplasm) (K2L4Aabcpp)
   ATP [cytosol] + H2O [cytosol] + KDO(2)-lipid IV(A) [cytosol] -> ADP [cytosol] + H+ [cytosol] + Phosphate [cytosol] + KDO(2)-lipid IV(A) [periplasm]
   Genes: WP_077131178.1 or WP_077131942.1 or WP_077132872.1

53. Lactose transport via proton aniport (periplasm) (LCTSt3ipp)
   Lactose [cytosol] + H+ [periplasm] -> H+ [cytosol] + Lactose [periplasm]
   Genes: WP_077132723.1

54. L-leucine reversible transport via proton symport (periplasm) (LEUt2rpp)
   H+ [periplasm] + L-Leucine [periplasm] <-> H+ [cytosol] + L-Leucine [cytosol]

55. L-lysine transport in via proton symport (periplasm) (LYSt2pp)
   H+ [periplasm] + L-Lysine [periplasm] -> H+ [cytosol] + L-Lysine [cytosol]

56. L-Lyxose transport via proton symport (periplasm) (LYXt2pp)
   H+ [periplasm] + L-Lyxose [periplasm] -> H+ [cytosol] + L-Lyxose [cytosol]
   Genes: WP_077130252.1

57. Malate transport via proton symport (2 H) (periplasm) (MALt2_2pp)
   2 H+ [periplasm] + L-Malate [periplasm] -> 2 H+ [cytosol] + L-Malate [cytosol]
   Genes: WP_077129805.1 or WP_077130538.1

58. Methanol reversible transport via diffusion (periplasm) (MEOHtrpp)
   Methanol [periplasm] <-> Methanol [cytosol]
   Genes: none (spontaneous)

59. Manganese (Mn+2) transport in via proton symport (periplasm) (MNt2pp)
   H+ [periplasm] + Mn2+ [periplasm] -> H+ [cytosol] + Mn2+ [cytosol]
   Genes: WP_077131254.1

60. Methanesulfonate transport via ABC system (periplasm) (MSO3abcpp)
   ATP [cytosol] + H2O [cytosol] + Methanesulfonate [periplasm] -> ADP [cytosol] + H+ [cytosol] + Methanesulfonate [cytosol] + Phosphate [cytosol]

61. Nitrogen exchange, diffusion (periplasm) (N2trpp)
   Nitrogen [periplasm] <-> Nitrogen [cytosol]

62. Ammonium transport out via K+ antiport (periplasm) (NH4t4pp)
   Potassium [cytosol] + Ammonium [periplasm] -> Ammonium [cytosol] + Potassium [periplasm]
   Genes: WP_077130339.1

63. Nitrate transport in via proton symport (periplasm) (NO3t2pp)
   H+ [periplasm] + Nitrate [periplasm] -> H+ [cytosol] + Nitrate [cytosol]

64. Oxaloacetate transport via proton symport 2 H  periplasm (OAAt2_2pp)
   2 H+ [periplasm] + Oxaloacetate [periplasm] -> 2 H+ [cytosol] + Oxaloacetate [cytosol]
   Genes: WP_077130538.1

65. Orotate transport via proton symport (2 H) (periplasm) (OROTt2_2pp)
   2 H+ [periplasm] + Orotate [periplasm] -> 2 H+ [cytosol] + Orotate [cytosol]
   Genes: WP_077130538.1

66. Oxalate:Formate antiporter (periplasm) (OXFOt4pp)
   Formate [cytosol] + Oxalate [periplasm] <-> Oxalate [cytosol] + Formate [periplasm]

67. Phosphatidate transport via ABC system (n-C12:0, periplasm) (PA120abcpp)
   ATP [cytosol] + H2O [cytosol] + 1,2-didodecanoyl-sn-glycerol 3-phosphate [cytosol] -> ADP [cytosol] + H+ [cytosol] + Phosphate [cytosol] + 1,2-didodecanoyl-sn-glycerol 3-phosphate [periplasm]
   Genes: WP_077131178.1 or WP_077131942.1 or WP_077132872.1

68. Phosphatidate transport via ABC system (n-C14:0, periplasm) (PA140abcpp)
   ATP [cytosol] + H2O [cytosol] + 1,2-ditetradecanoyl-sn-glycerol 3-phosphate [cytosol] -> ADP [cytosol] + H+ [cytosol] + Phosphate [cytosol] + 1,2-ditetradecanoyl-sn-glycerol 3-phosphate [periplasm]
   Genes: WP_077131178.1 or WP_077131942.1 or WP_077132872.1

69. Phosphatidate transport via ABC system (n-C14:1, periplasm) (PA141abcpp)
   ATP [cytosol] + H2O [cytosol] + 1,2-ditetradec-7-enoyl-sn-glycerol 3-phosphate [cytosol] -> ADP [cytosol] + H+ [cytosol] + Phosphate [cytosol] + 1,2-ditetradec-7-enoyl-sn-glycerol 3-phosphate [periplasm]
   Genes: WP_077131178.1 or WP_077131942.1 or WP_077132872.1

70. Phosphatidate transport via ABC system (n-C16:0, periplasm) (PA160abcpp)
   ATP [cytosol] + H2O [cytosol] + 1,2-dihexadecanoyl-sn-glycerol 3-phosphate [cytosol] -> ADP [cytosol] + H+ [cytosol] + Phosphate [cytosol] + 1,2-dihexadecanoyl-sn-glycerol 3-phosphate [periplasm]
   Genes: WP_077131178.1 or WP_077131942.1 or WP_077132872.1

71. Phosphatidate transport via ABC system (n-C16:1, periplasm) (PA161abcpp)
   ATP [cytosol] + H2O [cytosol] + 1,2-dihexadec-9-enoyl-sn-glycerol 3-phosphate [cytosol] -> ADP [cytosol] + H+ [cytosol] + Phosphate [cytosol] + 1,2-dihexadec-9-enoyl-sn-glycerol 3-phosphate [periplasm]
   Genes: WP_077131178.1 or WP_077131942.1 or WP_077132872.1

72. Phosphatidate transport via ABC system (n-C18:0, periplasm) (PA180abcpp)
   ATP [cytosol] + H2O [cytosol] + 1,2-dioctadecanoyl-sn-glycerol 3-phosphate [cytosol] -> ADP [cytosol] + H+ [cytosol] + Phosphate [cytosol] + 1,2-dioctadecanoyl-sn-glycerol 3-phosphate [periplasm]
   Genes: WP_077131178.1 or WP_077131942.1 or WP_077132872.1

73. Phosphatidate transport via ABC system (n-C18:1, periplasm) (PA181abcpp)
   ATP [cytosol] + H2O [cytosol] + 1,2-dioctadec-11-enoyl-sn-glycerol 3-phosphate [cytosol] -> ADP [cytosol] + H+ [cytosol] + Phosphate [cytosol] + 1,2-dioctadec-11-enoyl-sn-glycerol 3-phosphate [periplasm]
   Genes: WP_077131178.1 or WP_077131942.1 or WP_077132872.1

74. Phenylacetaldehyde reversible transport via proton symport (periplasm) (PACALDt2rpp)
   H+ [periplasm] + Phenylacetaldehyde [periplasm] <-> H+ [cytosol] + Phenylacetaldehyde [cytosol]

75. Phenylacetic acid transport via sodium symport MSF (PACt3)
   Sodium [periplasm] + Phenylacetic acid [periplasm] <-> Sodium [cytosol] + Phenylacetic acid [cytosol]

76. Phosphatidylethanolamine transport via ABC system (n-C12:0, periplasm) (PE120abcpp)
   ATP [cytosol] + H2O [cytosol] + Phosphatidylethanolamine (didodecanoyl, n-C12:0) [cytosol] -> ADP [cytosol] + H+ [cytosol] + Phosphate [cytosol] + Phosphatidylethanolamine (didodecanoyl, n-C12:0) [periplasm]
   Genes: WP_077131178.1 or WP_077131942.1 or WP_077132872.1

77. Phosphatidylethanolamine transport via ABC system (n-C14:0, periplasm) (PE140abcpp)
   ATP [cytosol] + H2O [cytosol] + Phosphatidylethanolamine (ditetradecanoyl, n-C14:0) [cytosol] -> ADP [cytosol] + H+ [cytosol] + Phosphate [cytosol] + Phosphatidylethanolamine (ditetradecanoyl, n-C14:0) [periplasm]
   Genes: WP_077131178.1 or WP_077131942.1 or WP_077132872.1

78. Phosphatidylethanolamine transport via ABC system (n-C14:1, periplasm) (PE141abcpp)
   ATP [cytosol] + H2O [cytosol] + Phosphatidylethanolamine (ditetradec-7-enoyl, n-C14:1) [cytosol] -> ADP [cytosol] + H+ [cytosol] + Phosphate [cytosol] + Phosphatidylethanolamine (ditetradec-7-enoyl, n-C14:1) [periplasm]
   Genes: WP_077131178.1 or WP_077131942.1 or WP_077132872.1

79. Phosphatidylethanolamine transport via ABC system (n-C16:0, periplasm) (PE160abcpp)
   ATP [cytosol] + H2O [cytosol] + Phosphatidylethanolamine (dihexadecanoyl, n-C16:0) [cytosol] -> ADP [cytosol] + H+ [cytosol] + Phosphate [cytosol] + Phosphatidylethanolamine (dihexadecanoyl, n-C16:0) [periplasm]
   Genes: WP_077131178.1 or WP_077131942.1 or WP_077132872.1

80. Phosphatidylethanolamine transport via ABC system (n-C16:1, periplasm) (PE161abcpp)
   ATP [cytosol] + H2O [cytosol] + Phosphatidylethanolamine (dihexadec-9enoyl, n-C16:1) [cytosol] -> ADP [cytosol] + H+ [cytosol] + Phosphate [cytosol] + Phosphatidylethanolamine (dihexadec-9enoyl, n-C16:1) [periplasm]
   Genes: WP_077131178.1 or WP_077131942.1 or WP_077132872.1

81. Phosphatidylethanolamine transport via ABC system (n-C18:0, periplasm) (PE180abcpp)
   ATP [cytosol] + H2O [cytosol] + Phosphatidylethanolamine (dioctadecanoyl, n-C18:0) [cytosol] -> ADP [cytosol] + H+ [cytosol] + Phosphate [cytosol] + Phosphatidylethanolamine (dioctadecanoyl, n-C18:0) [periplasm]
   Genes: WP_077131178.1 or WP_077131942.1 or WP_077132872.1

82. Phosphatidylethanolamine transport via ABC system (n-C18:1, periplasm) (PE181abcpp)
   ATP [cytosol] + H2O [cytosol] + Phosphatidylethanolamine (dioctadec-11-enoyl, n-C18:1) [cytosol] -> ADP [cytosol] + H+ [cytosol] + Phosphate [cytosol] + Phosphatidylethanolamine (dioctadec-11-enoyl, n-C18:1) [periplasm]
   Genes: WP_077131178.1 or WP_077131942.1 or WP_077132872.1

83. Phosphatidylglycerol transport via ABC system (n-C12:0, periplasm) (PG120abcpp)
   ATP [cytosol] + H2O [cytosol] + Phosphatidylglycerol (didodecanoyl, n-C12:0) [cytosol] -> ADP [cytosol] + H+ [cytosol] + Phosphate [cytosol] + Phosphatidylglycerol (didodecanoyl, n-C12:0) [periplasm]
   Genes: WP_077131178.1 or WP_077131942.1 or WP_077132872.1

84. Phosphatidylglycerol transport via ABC system (n-C14:0, periplasm) (PG140abcpp)
   ATP [cytosol] + H2O [cytosol] + Phosphatidylglycerol (ditetradecanoyl, n-C14:0) [cytosol] -> ADP [cytosol] + H+ [cytosol] + Phosphate [cytosol] + Phosphatidylglycerol (ditetradecanoyl, n-C14:0) [periplasm]
   Genes: WP_077131178.1 or WP_077131942.1 or WP_077132872.1

85. Phosphatidylglycerol transport via ABC system (n-C14:1, periplasm) (PG141abcpp)
   ATP [cytosol] + H2O [cytosol] + Phosphatidylglycerol (ditetradec-7-enoyl, n-C14:1) [cytosol] -> ADP [cytosol] + H+ [cytosol] + Phosphate [cytosol] + Phosphatidylglycerol (ditetradec-7-enoyl, n-C14:1) [periplasm]
   Genes: WP_077131178.1 or WP_077131942.1 or WP_077132872.1

86. Phosphatidylglycerol transport via ABC system (n-C16:0, periplasm) (PG160abcpp)
   ATP [cytosol] + H2O [cytosol] + Phosphatidylglycerol (dihexadecanoyl, n-C16:0) [cytosol] -> ADP [cytosol] + H+ [cytosol] + Phosphate [cytosol] + Phosphatidylglycerol (dihexadecanoyl, n-C16:0) [periplasm]
   Genes: WP_077131178.1 or WP_077131942.1 or WP_077132872.1

87. Phosphatidylglycerol transport via ABC system (n-C16:1, periplasm) (PG161abcpp)
   ATP [cytosol] + H2O [cytosol] + Phosphatidylglycerol (dihexadec-9-enoyl, n-C16:1) [cytosol] -> ADP [cytosol] + H+ [cytosol] + Phosphate [cytosol] + Phosphatidylglycerol (dihexadec-9-enoyl, n-C16:1) [periplasm]
   Genes: WP_077131178.1 or WP_077131942.1 or WP_077132872.1

88. Phosphatidylglycerol transport via ABC system (n-C18:0, periplasm) (PG180abcpp)
   ATP [cytosol] + H2O [cytosol] + Phosphatidylglycerol (dioctadecanoyl, n-C18:0) [cytosol] -> ADP [cytosol] + H+ [cytosol] + Phosphate [cytosol] + Phosphatidylglycerol (dioctadecanoyl, n-C18:0) [periplasm]
   Genes: WP_077131178.1 or WP_077131942.1 or WP_077132872.1

89. Phosphatidylglycerol transport via ABC system (n-C18:1, periplasm) (PG181abcpp)
   ATP [cytosol] + H2O [cytosol] + Phosphatidylglycerol (dioctadec-11-enoyl, n-C18:1) [cytosol] -> ADP [cytosol] + H+ [cytosol] + Phosphate [cytosol] + Phosphatidylglycerol (dioctadec-11-enoyl, n-C18:1) [periplasm]
   Genes: WP_077131178.1 or WP_077131942.1 or WP_077132872.1

90. Phosphatidylglycerophosphate transport via ABC system (n-C16:1, periplasm) (PGP161abcpp)
   ATP [cytosol] + H2O [cytosol] + Phosphatidylglycerophosphate (dihexadec-9-enoyl, n-C16:1) [cytosol] -> ADP [cytosol] + H+ [cytosol] + Phosphate [cytosol] + Phosphatidylglycerophosphate (dihexadec-9-enoyl, n-C16:1) [periplasm]
   Genes: WP_077131178.1 or WP_077131942.1 or WP_077132872.1

91. Inorganic diphosphatase (one proton translocation) (periplasm) (PPA_1pp), EC 3.6.1.1
   H2O [cytosol] + Diphosphate [cytosol] -> 2 Phosphate [cytosol] + H+ [periplasm]
   Genes: WP_077129360.1

92. Na+/Propionate symporter (periplasm) (PPAt4pp)
   Sodium [periplasm] + Propionate (n-C3:0) [periplasm] -> Sodium [cytosol] + Propionate (n-C3:0) [cytosol]

93. Propanol transport in via proton symport (periplasm) (PPOHt2pp)
   H+ [periplasm] + 1-Propanol [periplasm] -> H+ [cytosol] + 1-Propanol [cytosol]

94. L-proline reversible transport via proton symport (periplasm) (PROt2rpp)
   H+ [periplasm] + L-Proline [periplasm] <-> H+ [cytosol] + L-Proline [cytosol]
   Genes: WP_077130437.1

95. Putrescine transport via ABC system (periplasm) (PTRCabcpp), EC 3.6.3.31
   ATP [cytosol] + H2O [cytosol] + Putrescine [periplasm] -> ADP [cytosol] + H+ [cytosol] + Phosphate [cytosol] + Putrescine [cytosol]
   Genes: WP_077130466.1 and WP_077131315.1 and WP_077131316.1 and WP_083732819.1

96. D-ribose transport via ABC system (periplasm) (RIBabcpp), EC 3.6.3.17
   ATP [cytosol] + H2O [cytosol] + D-Ribose [periplasm] -> ADP [cytosol] + H+ [cytosol] + Phosphate [cytosol] + D-Ribose [cytosol]
   Genes: WP_077130683.1

97. L-rhamnose transport via proton symport (periplasm) (RMNtpp)
   H+ [periplasm] + L-Rhamnose [periplasm] -> H+ [cytosol] + L-Rhamnose [cytosol]
   Genes: WP_077130252.1

98. Salmochelin S4 transport via ABC system periplasm (SALCHS4abcpp)
   ATP [cytosol] + H2O [cytosol] + Salmochelin-S4 [cytosol] -> ADP [cytosol] + H+ [cytosol] + Phosphate [cytosol] + Salmochelin-S4 [periplasm]
   Genes: WP_077130077.1 or WP_077133257.1

99. Spermidine transport via ABC system (periplasm) (SPMDabcpp), EC 3.6.3.31
   ATP [cytosol] + H2O [cytosol] + Spermidine [periplasm] -> ADP [cytosol] + H+ [cytosol] + Phosphate [cytosol] + Spermidine [cytosol]
   Genes: WP_077130466.1 and WP_077131315.1 and WP_077131316.1 and WP_083732819.1

100. Sulfoacetate transport via ABC system (periplasm) (SULFACabcpp)
   ATP [cytosol] + H2O [cytosol] + Sulfoacetate [periplasm] -> ADP [cytosol] + H+ [cytosol] + Phosphate [cytosol] + Sulfoacetate [cytosol]

101. Taurine transport via ABC system (periplasm) (TAURabcpp), EC 3.6.3.36
   ATP [cytosol] + H2O [cytosol] + Taurine [periplasm] -> ADP [cytosol] + H+ [cytosol] + Phosphate [cytosol] + Taurine [cytosol]

102. Trehalose transport via PEP:Pyr PTS (periplasm) (TREptspp), EC 2.7.1.69
   Phosphoenolpyruvate [cytosol] + Trehalose [periplasm] -> Pyruvate [cytosol] + Alpha,alpha'-Trehalose 6-phosphate [cytosol]

103. UHBZ1t LPAREN pp RPAREN (UHBZ1t_pp)
   H+ [periplasm] + 4-Hydroxybenzoate [periplasm] <-> 4-Hydroxybenzoate [cytosol] + H+ [cytosol]
   Genes: WP_077131263.1

104. Vanillinproton symport transport (VNLNpp)
   H+ [periplasm] + Vanillin [periplasm] <-> H+ [cytosol] + Vanillin [cytosol]

105. D-xylose transport in via proton symport (periplasm) (XYLt2pp)
   H+ [periplasm] + D-Xylose [periplasm] -> H+ [cytosol] + D-Xylose [cytosol]
   Genes: WP_077131514.1

106. L-arabinose transport via proton symport (periplasm) (ARBt2rpp)
   L-Arabinose [periplasm] + H+ [periplasm] <-> L-Arabinose [cytosol] + H+ [cytosol]

107. L-arabinose transport via proton antiport (periplasm) (ARBt3ipp)
   L-Arabinose [cytosol] + H+ [periplasm] -> H+ [cytosol] + L-Arabinose [periplasm]
   Genes: WP_077132723.1

108. D-carnitine outward transport (H+ antiport) (CRNDt2rpp)
   D-Carnitine [periplasm] + H+ [periplasm] <-> D-Carnitine [cytosol] + H+ [cytosol]
   Genes: WP_077130437.1

109. L-carnitine/D-carnitine antiporter (periplasm) (CRNt8pp)
   D-Carnitine [cytosol] + L-Carnitine [periplasm] -> L-Carnitine [cytosol] + D-Carnitine [periplasm]

110. Indole transport via proton symport, irreversible (periplasm) (INDOLEt2pp)
   H+ [cytosol] + Indole [cytosol] -> H+ [periplasm] + Indole [periplasm]
   Genes: WP_077130653.1 or (WP_077130652.1 and WP_077130653.1) or (WP_077130652.1 and WP_077134167.1)

111. Indole transport via proton symport, reversible (periplasm) (INDOLEt2rpp)
   H+ [periplasm] + Indole [periplasm] <-> H+ [cytosol] + Indole [cytosol]

112. Melibiose transport in via symport (periplasm) (MELIBt2pp)
   H+ [periplasm] + Melibiose [periplasm] -> H+ [cytosol] + Melibiose [cytosol]

113. Melibiose transport in via antiport (periplasm) (MELIBt3ipp)
   Melibiose [cytosol] + H+ [periplasm] -> H+ [cytosol] + Melibiose [periplasm]
   Genes: WP_077132723.1

114. Succinate transport via proton symport (2 H) (periplasm) (SUCCt2_2pp)
   2 H+ [periplasm] + Succinate [periplasm] -> 2 H+ [cytosol] + Succinate [cytosol]
   Genes: WP_077129805.1 or WP_077130538.1

115. Succinate transport out via proton antiport (periplasm) (SUCCt3pp)
   Succinate [cytosol] + H+ [periplasm] -> H+ [cytosol] + Succinate [periplasm]